Siroheme biosynthesis in Lophiostoma macrostomum CBS 122681

Class: Porphyrin-containing compound metabolism. Proteins placed by automatic annotation (unreviewed entries).

Sub-pathway: sirohydrochlorin from precorrin-2
Step 1 of 1: precorrin-2 dehydrogenase (EC 1.3.1.76). Genes: K491DRAFT_732902 (A0A6A6SQV4)
  precorrin-2 + NAD(+) = sirohydrochlorin + NADH + 2 H(+) [RHEA:15613]
